A KEGG organism pathway
Organism: Bordetella parapertussis 12822 (Prokaryotes > Bacteria > Betaproteobacteria > Bordetella)
Projected from a reference pathway through KEGG orthologs, so not all of it need apply to this organism.

## Reactions
Adipyl-CoA => 5-Carboxy-2-pentenoyl-CoA. Adipyl-CoA + FAD <=> 5-Carboxy-2-pentenoyl-CoA + FADH2 (R06943, EC 1.3.99.-). Catalysed by acyl-CoA dehydrogenase: BPP4115.
5-Carboxy-2-pentenoyl-CoA => (3S)-3-Hydroxyadipyl-CoA. 5-Carboxy-2-pentenoyl-CoA + H2O <=> (3S)-3-Hydroxyadipyl-CoA (R06942, EC 4.2.1.17). Catalysed by enoyl-CoA hydratase: BPP4144; 3-hydroxyacyl-CoA dehydrogenase / enoyl-CoA hydratase / 3-hydroxybutyryl-CoA epimerase: BPP2343.
(3S)-3-Hydroxyadipyl-CoA => 3-Oxoadipyl-CoA. (3S)-3-Hydroxyadipyl-CoA + NAD+ <=> 3-Oxoadipyl-CoA + NADH + H+ (R06941, EC 1.1.1.35). Catalysed by 3-hydroxyacyl-CoA dehydrogenase / enoyl-CoA hydratase / 3-hydroxybutyryl-CoA epimerase: BPP2343.

This pathway is Caprolactam degradation - Bordetella parapertussis 12822.
KEGG pathway bpa00930
Class: Metabolism > Xenobiotics biodegradation and metabolism
